S-adenosyl-L-methionine biosynthesis in Venturia nashicola

Class: Amino-acid biosynthesis. Proteins placed by automatic annotation (unreviewed entries).

Sub-pathway: S-adenosyl-L-methionine from L-methionine
Step 1 of 1: methionine adenosyltransferase (EC 2.5.1.6). Genes: E6O75_ATG10962 (A0A4Z1P3X7)
  L-methionine + ATP + H2O = S-adenosyl-L-methionine + phosphate + diphosphate [RHEA:21080]

Not placed at a step:
Other members. Genes: E6O75_ATG02304 (A0A4Z1PIT9)
